# Mannose type O-glycan biosynthesis - Danaus plexippus (monarch butterfly)
KEGG pathway dpl00515
Organism: Danaus plexippus (monarch butterfly) (Eukaryotes > Animals > Insects > Lepidoptera)
Projected from a reference pathway through KEGG orthologs, so not all of it need apply to this organism.
Class: Metabolism > Glycan biosynthesis and metabolism

Reactions
- Dolichyl phosphate D-mannose + [Protein]-L-serine => (Man)1 (Ser/Thr)1. Dolichyl phosphate D-mannose + [Protein]-L-serine <=> Dolichyl phosphate + G13027 (R07620, EC 2.4.1.109). Catalysed by dolichyl-phosphate-mannose-protein mannosyltransferase: KGM_211166, KGM_214619.
- (GalNAc)1 (GlcNAc)1 (Man)1 (Rib-ol)1 (P)2 (Ser/Thr)1 => (GalNAc)1 (GlcNAc)1 (Man)1 (Rib-ol)2 (P)3 (Ser/Thr)1. G13093 + CDP-ribitol <=> G13094 + CMP (R12295, EC 2.7.8.-). Catalysed by fukutin-related protein: KGM_214666.
- (GalNAc)1 (GlcNAc)1 (Man)1 (Rib-ol)2 (Xyl)1 (P)3 (Ser/Thr)1 => (GalNAc)1 (GlcA)1 (GlcNAc)1 (Man)1 (Rib-ol)2 (Xyl)1 (P)3 (Ser/Thr)1. G13095 + UDP-D-glucuronate <=> G13096 + UDP (R12296, EC 2.4.1.-). Catalysed by beta-1,4-glucuronyltransferase 1: KGM_204781.
- (GalNAc)1 (GlcA)1 (GlcNAc)1 (Man)1 (Rib-ol)2 (Xyl)1 (P)3 (Ser/Thr)1 => (GalNAc)1 (GlcA)1 (GlcNAc)1 (Man)1 (Rib-ol)2 (Xyl)2 (P)3 (Ser/Thr)1. G13096 + UDP-D-xylose <=> G13097 + UDP (R12297, EC 2.4.2.-). Catalysed by glycosyltransferase-like protein LARGE: KGM_205975.
- (GalNAc)1 (GlcA)1 (GlcNAc)1 (Man)1 (Rib-ol)2 (Xyl)2 (P)3 (Ser/Thr)1 => (GalNAc)1 (GlcA)2 (GlcNAc)1 (Man)1 (Rib-ol)2 (Xyl)2 (P)3 (Ser/Thr)1. G13097 + UDP-D-glucuronate <=> G13098 + UDP (R12298, EC 2.4.1.-). Catalysed by glycosyltransferase-like protein LARGE: KGM_205975.
